Pathway: Cationic antimicrobial peptide (CAMP) resistance - Elizabethkingia bruuniana
KEGG pathway egm01503
Organism: Elizabethkingia bruuniana (Prokaryotes > Bacteria > Bacteroidota > Elizabethkingia)
Derived from the reference map by orthology, which does not show that the pathway is active here.
Class: Human Diseases > Drug resistance: antimicrobial

[Interactions and regulation (reference wiring, genes placed by orthology)]
AYC65_04045 [prtC] inhibits LL-37.
AYC65_10210 [acrA] group (AYC65_10210 [acrA], AYC65_07975 [acrA], AYC65_15245 [acrA], AYC65_12870 [acrA], AYC65_12390 [acrA], AYC65_06580 [acrA], AYC65_03935 [acrA]) binds AYC65_02345 [tolC] group (AYC65_02345 [tolC], AYC65_18125 [tolC], AYC65_12045 [tolC], AYC65_04200 [tolC], AYC65_18285 [tolC], AYC65_05840 [tolC], AYC65_01945 [tolC]).
AYC65_03240 [lpxA] activates KDO2-lipid A.

[Genes]
AYC65_09615: sulfatase [K03760; EC 2.7.8.43]
AYC65_04045: peptidase M12 [K01406; EC 3.4.24.40]
AYC65_19140: cell wall hydrolase [K01448; EC 3.5.1.28]
AYC65_19170: protease [K04771; EC 3.4.21.107]
AYC65_05515: peptidylprolyl isomerase [K03767; EC 5.2.1.8]
AYC65_10210: efflux transporter periplasmic adaptor subunit [K03585]
AYC65_07975: efflux transporter periplasmic adaptor subunit [K03585]
AYC65_15245: efflux transporter periplasmic adaptor subunit [K03585]
AYC65_12870: efflux transporter periplasmic adaptor subunit [K03585]
AYC65_12390: efflux transporter periplasmic adaptor subunit [K03585]
AYC65_06580: efflux transporter periplasmic adaptor subunit [K03585]
AYC65_03935: efflux transporter periplasmic adaptor subunit [K03585]
AYC65_02345: hypothetical protein [K12340]
AYC65_18125: transporter [K12340]
AYC65_12045: hypothetical protein [K12340]
AYC65_04200: hypothetical protein [K12340]
AYC65_18285: transporter [K12340]
AYC65_05840: hypothetical protein [K12340]
AYC65_01945: transporter [K12340]
AYC65_03240: acyl-[acyl-carrier-protein]--UDP-N-acetylglucosamine O-acyltransferase [K00677; EC 2.3.1.129]
